Protoporphyrin-IX biosynthesis in Propithecus coquereli

Class: Porphyrin-containing compound metabolism. Proteins placed by automatic annotation (unreviewed entries).

Sub-pathway: 5-aminolevulinate from glycine
Step 1 of 1: 5-aminolevulinate synthase (EC 2.3.1.37). Genes: ENSPCOG00000003133.1 (A0A2K6EGW0), ENSPCOG00000028000.1 (A0A2K6GWF4)
  succinyl-CoA + glycine + H(+) = 5-aminolevulinate + CO2 + CoA [RHEA:12921]

Sub-pathway: coproporphyrinogen-III from 5-aminolevulinate
Step 1 of 4: porphobilinogen synthase (EC 4.2.1.24). Genes: ENSPCOG00000013621.1 (A0A2K6EUM7)
  2 5-aminolevulinate = porphobilinogen + 2 H2O + H(+) [RHEA:24064]
Step 2 of 4: hydroxymethylbilane synthase (EC 2.5.1.61). Genes: ENSPCOG00000023022.1 (A0A2K6G6Q2)
  4 porphobilinogen + H2O = hydroxymethylbilane + 4 NH4(+) [RHEA:13185]
Step 3 of 4: uroporphyrinogen-III synthase (EC 4.2.1.75). Genes: ENSPCOG00000021066.1 (A0A2K6FWH8)
  hydroxymethylbilane = uroporphyrinogen III + H2O [RHEA:18965]
Step 4 of 4: uroporphyrinogen decarboxylase (EC 4.1.1.37). Genes: ENSPCOG00000003474.1 (A0A2K6EH90), ENSPCOG00000014595.1 (A0A2K6EYJ8)
  uroporphyrinogen III + 4 H(+) = coproporphyrinogen III + 4 CO2 [RHEA:19865]
  uroporphyrinogen I + 4 H(+) = coproporphyrinogen I + 4 CO2 [RHEA:31239]

Sub-pathway: protoporphyrinogen-IX from coproporphyrinogen-III (O2 route)
Step 1 of 1: coproporphyrinogen oxidase (EC 1.3.3.3). Genes: ENSPCOG00000013231.1 (A0A2K6ET22)
  coproporphyrinogen III + O2 + 2 H(+) = protoporphyrinogen IX + 2 CO2 + 2 H2O [RHEA:18257]

Sub-pathway: protoporphyrin-IX from protoporphyrinogen-IX
Step 1 of 1: protoporphyrinogen oxidase (EC 1.3.3.4). Genes: ENSPCOG00000014426.1 (A0A2K6EXR3)
  protoporphyrinogen IX + 3 O2 = protoporphyrin IX + 3 H2O2 [RHEA:25576]
